# Oxidative phosphorylation - Staphylococcus muscae
KEGG pathway smus00190
Organism: Staphylococcus muscae (Prokaryotes > Bacteria > Bacilli > Staphylococcus)
Genes are placed on KEGG's reference pathway by orthology. The organism may not use every step.
Only part of this genome's gene assignments is listed here.
Class: Metabolism > Energy metabolism

[Reactions]
Succinate + Quinone => Fumarate + Hydroquinone. Quinone + Succinate <=> Hydroquinone + Fumarate (R02164, EC 1.3.5.1). Catalysed by succinate dehydrogenase flavoprotein subunit: C7J88_00560; succinate dehydrogenase iron-sulfur subunit: C7J88_00565.

[Other genes on the map]
C7J88_03790: RNA degradosome polyphosphate kinase [K00937; EC 2.7.4.1]
atpF (C7J88_04795): F-type H+-transporting ATPase subunit b [K02109]
C7J88_04800: F0F1 ATP synthase subunit C [K02110]
C7J88_04785: F0F1 ATP synthase subunit alpha [K02111; EC 7.1.2.2, 7.2.2.1]
atpD (C7J88_04775): F0F1 ATP synthase subunit beta [K02112; EC 7.1.2.2, 7.2.2.1]
C7J88_04770: F0F1 ATP synthase subunit epsilon [K02114]
C7J88_04780: F0F1 ATP synthase subunit gamma [K02115]
C7J88_00440: protoheme IX farnesyltransferase [K02257; EC 2.5.1.141]
C7J88_00435: heme A synthase [K02259; EC 1.17.99.9]
qoxA (C7J88_00175): cytochrome aa3 quinol oxidase subunit II [K02826; EC 7.1.1.5]
qoxB (C7J88_00180): cytochrome aa3 quinol oxidase subunit I [K02827; EC 7.1.1.5]
qoxC (C7J88_00185): cytochrome aa3 quinol oxidase subunit III [K02828; EC 7.1.1.5]
qoxD (C7J88_00190): cytochrome aa3 quinol oxidase subunit IV [K02829; EC 7.1.1.5]
C7J88_09940: NAD(P)/FAD-dependent oxidoreductase [K03885; EC 1.6.5.9]
C7J88_09955: NAD(P)/FAD-dependent oxidoreductase [K03885; EC 1.6.5.9]
C7J88_04305: manganese-dependent inorganic pyrophosphatase [K15986; EC 3.6.1.1]

[Modules complete in this genome]
Cytochrome aa3-600 menaquinol oxidase (M00416)
F-type ATPase, prokaryotes and chloroplasts (M00157)
